# Alanine, aspartate and glutamate metabolism - Burkholderia cepacia DDS 7H-2
KEGG pathway bced00250
Organism: Burkholderia cepacia DDS 7H-2 (Prokaryotes > Bacteria > Betaproteobacteria > Burkholderia)
Genes are placed on KEGG's reference pathway by orthology. The organism may not use every step.
Class: Metabolism > Amino acid metabolism

GABA (gamma-Aminobutyrate) shunt (module M00027, partly present):
1. L-Glutamate => 4-Aminobutanoate. Reaction R00261. No gene is listed for this step.
2. 4-Aminobutanoate <=> Succinate semialdehyde. 4-Aminobutanoate + 2-Oxoglutarate <=> Succinate semialdehyde + L-Glutamate (R01648, EC 2.6.1.19). Catalysed by 4-aminobutyrate aminotransferase: gabT (DM42_5413).
3. Succinate semialdehyde => Succinate. Succinate semialdehyde + NAD+ + H2O <=> Succinate + NADH + H+ (R00713, EC 1.2.1.16). Catalysed by succinate-semialdehyde dehydrogenase / glutarate-semialdehyde dehydrogenase: DM42_3546, gabD (DM42_5412), gabD (DM42_5876), DM42_6876. Alternatively: Succinate semialdehyde + NADP+ + H2O <=> Succinate + NADPH + H+ (R00714, EC 1.2.1.16, 1.2.1.79). Catalysed by succinate-semialdehyde dehydrogenase / glutarate-semialdehyde dehydrogenase: DM42_3546, gabD, DM42_6876.

Further reactions:
L-Glutamate <=> Ammonia + 2-Oxoglutarate. L-Glutamate + NAD+ + H2O <=> 2-Oxoglutarate + Ammonia + NADH + H+ (R00243, EC 1.4.1.2, 1.4.1.3). Catalysed by glutamate dehydrogenase (NAD(P)+): DM42_1174; glutamate dehydrogenase: DM42_6128.
L-Glutamate <=> Ammonia + 2-Oxoglutarate. L-Glutamate + NADP+ + H2O <=> 2-Oxoglutarate + Ammonia + NADPH + H+ (R00248, EC 1.4.1.13, 1.4.1.3). Catalysed by glutamate dehydrogenase (NAD(P)+): DM42_1174; glutamate synthase (NADPH) large chain: DM42_1419; glutamate synthase (NADPH) small chain: gltD (DM42_1418).
L-Glutamine + 2-Oxoglutarate => L-Glutamate. 2 L-Glutamate + NADP+ <=> L-Glutamine + 2-Oxoglutarate + NADPH + H+ (R00114, EC 1.4.1.13). Catalysed by glutamate synthase (NADPH) large chain: DM42_1419; glutamate synthase (NADPH) small chain: gltD.
L-Glutamate => L-Glutamine. ATP + L-Glutamate + Ammonia <=> ADP + Orthophosphate + L-Glutamine (R00253, EC 6.3.1.2). Catalysed by glutamine synthetase: DM42_2016, DM42_2923, glnA (DM42_2938), DM42_5906.
L-Glutamine => Ammonia + L-Glutamate. L-Glutamine + H2O <=> L-Glutamate + Ammonia (R00256, EC 3.5.1.2, 6.3.5.5). Catalysed by glutaminase: glsA (DM42_5818); carbamoyl-phosphate synthase large subunit: carB (DM42_429); carbamoyl-phosphate synthase small subunit: carA (DM42_431).
L-Glutamine => Carbamoyl phosphate. 2 ATP + L-Glutamine + HCO3- + H2O <=> 2 ADP + Orthophosphate + L-Glutamate + Carbamoyl phosphate (R00575, EC 6.3.5.5). Catalysed by carbamoyl-phosphate synthase large subunit: carB; carbamoyl-phosphate synthase small subunit: carA.
L-Glutamine => D-Glucosamine 6-phosphate. L-Glutamine + D-Fructose 6-phosphate <=> L-Glutamate + D-Glucosamine 6-phosphate (R00768, EC 2.6.1.16). Catalysed by glutamine---fructose-6-phosphate transaminase (isomerizing): glmS (DM42_2027), DM42_2246, glmS (DM42_3866), glmS (DM42_388), glmS (DM42_4672).
L-Glutamine => 5-Phosphoribosylamine. 5-Phosphoribosylamine + Diphosphate + L-Glutamate <=> L-Glutamine + 5-Phospho-alpha-D-ribose 1-diphosphate + H2O (R01072, EC 2.4.2.14). Catalysed by amidophosphoribosyltransferase: purF (DM42_4088).
(S)-1-Pyrroline-5-carboxylate <=> L-Glutamate. (S)-1-Pyrroline-5-carboxylate + NAD+ + 2 H2O <=> L-Glutamate + NADH + H+ (R00707, EC 1.2.1.88). Catalysed by RHH-type transcriptional regulator, proline utilization regulon repressor / proline dehydrogenase / delta 1-pyrroline-5-carboxylate dehydrogenase: DM42_1669.
(S)-1-Pyrroline-5-carboxylate <=> L-Glutamate. (S)-1-Pyrroline-5-carboxylate + NADP+ + 2 H2O <=> L-Glutamate + NADPH + H+ (R00708, EC 1.2.1.88). Catalysed by RHH-type transcriptional regulator, proline utilization regulon repressor / proline dehydrogenase / delta 1-pyrroline-5-carboxylate dehydrogenase: DM42_1669.
L-Alanine <=> Pyruvate. L-Alanine + 2-Oxoglutarate <=> Pyruvate + L-Glutamate (R00258, EC 2.6.1.2). Catalysed by alanine-synthesizing transaminase: DM42_3245.
Pyruvate => L-Alanine. L-Alanine + NAD+ + H2O <=> Pyruvate + Ammonia + NADH + H+ (R00396, EC 1.4.1.1). Catalysed by alanine dehydrogenase: ald (DM42_3734).
L-Aspartate => Oxaloacetate. L-Aspartate + H2O + Oxygen <=> Oxaloacetate + Ammonia + Hydrogen peroxide (R00357, EC 1.4.3.16). Catalysed by L-aspartate oxidase: nadB (DM42_2563).
L-Asparagine => L-Aspartate. L-Asparagine + H2O <=> L-Aspartate + Ammonia (R00485, EC 3.5.1.1). Catalysed by L-asparaginase: DM42_3219; L-asparaginase / beta-aspartyl-peptidase: iaaA (DM42_3801).
L-Aspartate => Fumarate. L-Aspartate <=> Fumarate + Ammonia (R00490, EC 4.3.1.1). Catalysed by aspartate ammonia-lyase: aspA (DM42_3901).
L-Aspartate <=> L-Asparagine. ATP + L-Aspartate + L-Glutamine + H2O <=> AMP + Diphosphate + L-Asparagine + L-Glutamate (R00578, EC 6.3.5.4). Catalysed by asparagine synthase (glutamine-hydrolysing): DM42_3422, asnB (DM42_5956).
L-Aspartate => N6-(1,2-Dicarboxyethyl)-AMP. GTP + IMP + L-Aspartate <=> GDP + Orthophosphate + N6-(1,2-Dicarboxyethyl)-AMP (R01135, EC 6.3.4.4). Catalysed by adenylosuccinate synthase: purA (DM42_3299), purA (DM42_7402).
N6-(1,2-Dicarboxyethyl)-AMP => Fumarate. N6-(1,2-Dicarboxyethyl)-AMP <=> Fumarate + AMP (R01083, EC 4.3.2.2). Catalysed by adenylosuccinate lyase: purB (DM42_1176).
L-Aspartate => N-Carbamoyl-L-aspartate. Carbamoyl phosphate + L-Aspartate <=> Orthophosphate + N-Carbamoyl-L-aspartate (R01397, EC 2.1.3.2). Catalysed by aspartate carbamoyltransferase catalytic subunit: pyrB (DM42_5996), pyrB (DM42_963).
L-Aspartate => N-(L-Arginino)succinate. ATP + L-Citrulline + L-Aspartate <=> AMP + Diphosphate + N-(L-Arginino)succinate (R01954, EC 6.3.4.5). Catalysed by argininosuccinate synthase: argG (DM42_4341).
N-(L-Arginino)succinate => Fumarate. N-(L-Arginino)succinate <=> Fumarate + L-Arginine (R01086, EC 4.3.2.1). Catalysed by argininosuccinate lyase: argH (DM42_2640).
